Organism: Vanilla planifolia
Source: MapMan bin assignment (PLAZA 5.0)

Genes assigned to this bin (1):
- HPP92_000667

MapMan bin: Photosynthesis > calvin cycle > ribulose-1,5-bisphosphat carboxylase/oxygenase (RuBisCo) activity > RuBisCo assembly > assembly factor (BSD2)
Identifier: 1.2.1.2.7
Parent bin: Photosynthesis > calvin cycle > ribulose-1,5-bisphosphat carboxylase/oxygenase (RuBisCo) activity > RuBisCo assembly
